# Nucleotide excision repair - Aestuarium zhoushanense
KEGG pathway rbz03420
Organism: Aestuarium zhoushanense (Prokaryotes > Bacteria > Alphaproteobacteria > Aestuarium)
Projected from a reference pathway through KEGG orthologs, so not all of it need apply to this organism.
Class: Genetic Information Processing > Replication and repair

Nucleotide excision repair (NER) is a mechanism to recognize and repair bulky DNA damage caused by compounds, environmental carcinogens, and exposure to UV-light. In humans hereditary defects in the NER pathway are linked to at least three diseases: xeroderma pigmentosum (XP), Cockayne syndrome (CS), and trichothiodystrophy (TTD). The repair of damaged DNA involves at least 30 polypeptides within two different sub-pathways of NER known as transcription-coupled repair (TCR-NER) and global genome repair (GGR-NER). TCR refers to the expedited repair of lesions located in the actively transcribed strand of genes by RNA polymerase II (RNAP II). In GGR-NER the first step of damage recognition involves XPC-hHR23B complex together with XPE complex (in prokaryotes, uvrAB complex). The following steps of GGR-NER and TCR-NER are similar.

Genes:
* B9057_07165: transcription-repair coupling factor [K03723; EC 5.6.2.4]
* B9057_08465: excinuclease ABC subunit A [K03701]
* B9057_01315: excinuclease ABC subunit B [K03702]
* B9057_11780: excinuclease ABC subunit C [K03703]
* B9057_09295: DNA helicase II [K03657; EC 5.6.2.4]
* B9057_10680: DNA polymerase I [K02335; EC 2.7.7.7]
* B9057_06600: DNA ligase (NAD(+)) LigA [K01972; EC 6.5.1.2]
